Pathway: nicotine pharmacokinetics pathway
Species: Canis lupus familiaris
Database: Rat Genome Database Pathway Ontology annotations
Description: The pathway of processing - absorption, distribution, metabolism or elimination - of nicotine, an agonist of nicotinic acetylcholine receptors. Genetic variations can result in changes in the availability of the drug.
Identifier: PW:0001449
Parent terms: is a nicotine drug pathway
Evidence codes: ISO sequence orthology

Genes annotated directly: ISO from SMPDB (7):
- CHRNA3 (cholinergic receptor nicotinic alpha 3 subunit)
- CYP2B6 (cytochrome P450 2B11)
- AOX2 (aldehyde oxidase 2)
- CYP2A7 (cytochrome P450, family 2, subfamily A, polypeptide 7)
- CHRNB2 (cholinergic receptor nicotinic beta 2 subunit)
- FMO3 (flavin containing dimethylaniline monoxygenase 3)
- CHRNA4 (cholinergic receptor nicotinic alpha 4 subunit)
